Organism: Citrus clementina
Source: MapMan bin assignment (PLAZA 5.0)

Genes assigned to this bin (1):
- LOC18049707 (2-isopropylmalate synthase 1, chloroplastic)

MapMan bin: Amino acid metabolism > biosynthesis > pyruvate family > pyruvate-derived amino acids > leucine > 2-isopropylmalate synthase
Identifier: 4.1.3.2.5.1
Parent bin: Amino acid metabolism > biosynthesis > pyruvate family > pyruvate-derived amino acids > leucine
